Organism: Morus notabilis
Source: PlantRegMap
Method: promoter scan with the factor's binding motif, no further support

Genes with the motif in their promoter (297):
L484_010600, L484_006212, L484_009703, L484_024584, L484_025963, L484_005929, L484_027990, L484_014561, L484_017756, L484_017360, L484_013597, L484_016340, L484_011494, L484_006637, L484_000525, L484_012322, L484_002338, L484_017093, L484_008480, L484_003376, L484_001471, L484_009160, L484_004745, L484_019365, L484_011901,
L484_024804, L484_019787, L484_008645, L484_017041, L484_014740, L484_018124, L484_000202, L484_010952, L484_028067, L484_027875, L484_027422, L484_021160, L484_008823, L484_003025, L484_012102, L484_002852, L484_007966, L484_003766, L484_012923, L484_009789, L484_014282, L484_024589, L484_000311, Putative, L484_010828,
L484_012837, L484_012319, L484_008953, L484_005080, L484_005534, L484_018586, L484_021079, L484_015474, L484_019925, L484_009642, L484_005759, L484_000064, L484_014666, L484_012145, L484_012382, L484_007204, L484_023738, L484_008464, L484_023557, L484_010696, L484_013039, L484_002882, L484_023164, L484_022359, L484_022777,
L484_012411, L484_004626, L484_004159, L484_002539, L484_004755, L484_006141, L484_018392, L484_024784, L484_027515, L484_000152, L484_019229, L484_021593, L484_002124, L484_009297, L484_010551, L484_016504, L484_009580, L484_017711, L484_024926, L484_010397, L484_007605, L484_016646, L484_023213, L484_015558, L484_028072,
L484_012358, L484_012910, L484_011314, L484_010194, L484_011128, L484_015803, L484_006844, L484_026807, L484_010989, L484_004987, L484_024089, L484_017422, L484_028024, L484_026613, L484_027799, L484_001416, L484_015816, L484_004034, L484_017493, L484_002137, L484_009042, L484_009509, L484_010050, L484_021294, L484_005649,
L484_012580, L484_000948, L484_016111, L484_010367, L484_020081, L484_022786, L484_006953, L484_016505, L484_019598, L484_011271, L484_014127, L484_024835, L484_022785, L484_007606, L484_004133, L484_015801, L484_006587, L484_002976, L484_001265, L484_006710, L484_010004, L484_006315, L484_021422, L484_014423, L484_021032,
L484_010161, L484_007783, L484_012596, L484_026986, L484_023109, L484_022781, L484_020732, L484_019270, L484_001978, L484_004945, L484_016808, L484_005987, L484_015629, L484_020990, L484_020485, L484_016207, L484_020020, L484_004746, L484_023697, L484_026344, L484_023244, L484_019869, L484_014873, L484_026946, L484_015737,
L484_023593, L484_020616, L484_009296, L484_005517, L484_027817, L484_021983, L484_018094, L484_014876, L484_005623, L484_025913, L484_025934, L484_012373, L484_017365, L484_026815, L484_016205, L484_010817, L484_012101, L484_026974, L484_025373, L484_014853, L484_015800, L484_003736, L484_009072, L484_002792, L484_027981,
L484_012657, L484_004694, L484_009143, G-type, L484_005237, L484_017090, L484_005409, L484_019481, L484_016784, L484_015571, L484_026713, L484_021762, L484_022466, L484_026935, L484_009785, L484_018595, L484_020886, L484_018861, L484_015313, L484_023947, L484_002428, L484_000269, L484_003880, TMV, L484_025265,
L484_028049, L484_005740, L484_025589, L484_013728, L484_021027, L484_027264, L484_006774, L484_024319, L484_015628, L484_019924, L484_003669, L484_005675, L484_001052, L484_025407, L484_027081, L484_019560, L484_008353, L484_001546, L484_011208, L484_023140, L484_010505, L484_015682, L484_002085, L484_001300, L484_001833,
L484_008925, L484_026723, L484_027333, L484_010002, L484_021407, L484_016214, L484_016388, L484_024642, L484_004863, L484_005091, L484_003676, L484_005338, L484_018933, L484_023692, L484_007458, L484_024294, L484_011707, L484_013879, L484_016514, L484_008067, L484_014657, L484_016917, L484_013764, L484_009201, L484_012282,
L484_017880, L484_018953, L484_009203, L484_002044, L484_019140, L484_015138, L484_003784, L484_015907, L484_003924, L484_003728, L484_000173, L484_000571, L484_004541, L484_026772, L484_005951, L484_008856, L484_010269, L484_024380, L484_000822, L484_006997, L484_012531, L484_015398

Regulon: L484_012914 targets
